Organism: Streptomyces pratensis ATCC 33331. Proteins placed by automatic annotation (unreviewed entries).

Sub-pathway: AMP from ADP
Step 1 of 1: adenylate kinase (EC 2.7.4.3). Genes: adk (Sfla_2502, A0A8D3WF83)
  AMP + ATP = 2 ADP [RHEA:12973]

Sub-pathway: AMP from adenine
Step 1 of 1: adenine phosphoribosyltransferase (EC 2.4.2.7). Genes: apt (Sfla_5350, A0A8D4BDL5)
  AMP + diphosphate = 5-phospho-alpha-D-ribose 1-diphosphate + adenine [RHEA:16609]

Pathway: AMP biosynthesis via salvage pathway (purine metabolism) in Streptomyces pratensis ATCC 33331.
